Chromatin organisation > post-translational histone modification > histone arginine methylation > histone methylase (PRMT1)
Brassica oleracea, MapMan bin assignment (PLAZA 5.0)

Identifier: 12.3.4.1
Parent bin: Chromatin organisation > post-translational histone modification > histone arginine methylation

Genes assigned to this bin (3):
- BolC7t40630H
- BolC7t46170H
- BolC1t00958H
